Organism: Thryothorus ludovicianus. Proteins placed by automatic annotation (unreviewed entries).

Member: tRNA 4-demethylwyosine synthase (AdoMet-dependent) (EC 4.1.3.44). Genes: Tyw1 (THRLUD_R00832, A0A7K7YA81)
  N(1)-methylguanosine(37) in tRNA(Phe) + pyruvate + S-adenosyl-L-methionine = 4-demethylwyosine(37) in tRNA(Phe) + 5'-deoxyadenosine + L-methionine + CO2 + H2O [RHEA:36347]
Member: tRNA(Phe) 7-[(3-amino-3-carboxypropyl)-4-demethylwyosine(37)-N(4)]-methyltransferase (EC 2.1.1.282). Genes: Tyw3 (THRLUD_R14229, A0A7K7YPY2)
  4-demethyl-7-[(3S)-3-amino-3-carboxypropyl]wyosine(37) in tRNA(Phe) + S-adenosyl-L-methionine = 7-[(3S)-3-amino-3-carboxypropyl]wyosine(37) in tRNA(Phe) + S-adenosyl-L-homocysteine + H(+) [RHEA:36635]
Member: tRNA(Phe) {7-[3-amino-3-(methoxycarbonyl)propyl]wyosine(37)-N}-methoxycarbonyltransferase (EC 2.3.1.231); tRNA(Phe) [7-(3-amino-3-carboxypropyl)wyosine(37)-O]-methyltransferase (EC 2.1.1.290). Genes: Lcmt2 (THRLUD_R11305, A0A7K7YPK5)
  7-[(3S)-(3-amino-3-methoxycarbonyl)propyl]wyosine(37) in tRNA(Phe) + S-adenosyl-L-methionine + CO2 = wybutosine(37) in tRNA(Phe) + S-adenosyl-L-homocysteine + 2 H(+) [RHEA:37119]
  7-[(3S)-3-amino-3-carboxypropyl]wyosine(37) in tRNA(Phe) + S-adenosyl-L-methionine = 7-[(3S)-(3-amino-3-methoxycarbonyl)propyl]wyosine(37) in tRNA(Phe) + S-adenosyl-L-homocysteine [RHEA:36903]

Pathway: wybutosine-tRNA(Phe) biosynthesis (trna modification) in Thryothorus ludovicianus.
